Organism: Danio rerio

Inferred computationally, by protein orthology, from the curated human pathway; names of forms and residue numbers follow that pathway's proteins.

Steps (the source gives no order; links and order are inferred where one step's product is used by another):

1. HYAL1-4 hydrolyze chondroitin chains
Inputs: Chondroitin chains + H2O
Outputs: CS/HS precursor
Location: lysosomal lumen
Catalysed by: HYAL1-like proteins, hyalurononglucosaminidase activity (EC 3.2.1.35)
Where:
  Chondroitin chains = any of C4S chain, C6S chain, ChEBI:74393 chain, Chondroitin chain
  C4S chain = beta-D-GalNAc-(1->4)-beta-D-GlcA-(1->3)-beta-D-GalNAc4S-(1->4)-beta-D-GlcA-(1->3)-beta-D-Gal-(1->3)-beta-D-Gal-(1->4)-beta-D-Xyl(3-)
  C6S chain = beta-D-GalNAc-(1->4)-beta-D-GlcA-(1->3)-beta-D-GalNAc6S-(1->4)-beta-D-GlcA-(1->3)-beta-D-Gal-(1->3)-beta-D-Gal-(1->4)-beta-D-Xyl(3-)
  ChEBI:74393 chain = beta-D-GalNAc-(1->4)-beta-D-GlcA-(1->3)-beta-D-GalNAc4,6S2-(1->4)-beta-D-GlcA-(1->3)-beta-D-Gal-(1->3)-beta-D-Gal-(1->4)-beta-D-Xyl(4-)
  Chondroitin chain = beta-D-GalNAc-(1->4)-beta-D-GlcA-(1->3)-beta-D-GalNAc-(1->4)-beta-D-GlcA-(1->3)-beta-D-Gal-(1->3)-beta-D-Gal-(1->4)-beta-D-Xyl(2-)
  CS/HS precursor = beta-D-GlcpA-(1->3)-beta-D-Galp-(1->3)-beta-D-Galp-(1->4)-beta-D-Xylp(1-)
  HYAL1-like proteins = any of HYAL1, hyal4, HYAL3
Evidence (PubMed): 16104017, 10339581, 9223416, 19889881
Leads to: step 2

2. GUSB tetramer hydrolyses CS/HS precursor
Inputs: CS/HS precursor + H2O
Outputs: GlcA + linker chain(2)
Location: lysosomal lumen
Catalysed by: GUSB tetramer, beta-glucuronidase activity (EC 3.2.1.31)
Inhibited by: L-Asp
Where:
  GlcA = D-glucuronic acid
  linker chain(2) = (2S,3R,4S,5R,6R)-2-((2R,3S,4S,5R,6S)-3,5-Dihydroxy-2-(hydroxymethyl)-6-((3R,4R,5R,6R)-4,5,6-trihydroxyoxan-3-yl)oxyoxan-4-yl)oxy-6-(hydroxymethyl)oxane-3,4,5-triol
  GUSB tetramer = complex of 4 GUSB
  L-Asp = L-aspartate(1-)
Evidence (PubMed): 3468507, 11568288, 19224584
Follows, from another pathway: NAGLU hydrolyses heparan chain(2)

3. IDS hydrolyses dermatan sulfate (Chebi:63517 chain)
Inputs: ChEBI:63517 chain + H2O
Outputs: ChEBI:63516 chain + SO4(2-)
Location: lysosomal lumen
Catalysed by: IDS dimer, iduronate-2-sulfatase activity (EC 3.1.6.13)
Where:
  ChEBI:63517 chain = beta-D-GalNAc-(1->4)-beta-D-IdoA2S-(1->3)-beta-D-GalNAc4S-(1->4)-beta-D-GlcA-(1->3)-beta-D-Gal-(1->3)-beta-D-Gal-(1->4)-beta-D-Xyl(4-)
  ChEBI:63516 chain = beta-D-GalNAc-(1->4)-beta-D-IdoA-(1->3)-beta-D-GalNAc4S-(1->4)-beta-D-GlcA-(1->3)-beta-D-Gal-(1->3)-beta-D-Gal-(1->4)-beta-D-Xyl(3-)
  SO4(2-) = sulfate
  IDS dimer = complex of 2 Ca2+, IDS(456-550), IDS(34-455)
Evidence (PubMed): 2122463

4. IDUA hydrolyses the unsulfated alpha-L-iduronosidic link in DS
Inputs: IdoA-GalNAc(4S)-GlcA-Gal-Gal-Xyl + H2O
Outputs: L-Iduronic acid + CHEBI:63868 chain
Location: lysosomal lumen
Catalysed by: IDUA, L-iduronidase activity (EC 3.2.1.76)
Where:
  IdoA-GalNAc(4S)-GlcA-Gal-Gal-Xyl = beta-D-IdopA-(1->3)-beta-D-GalpNAc4S-(1->4)-beta-D-GlcpA-(1->3)-beta-D-Galp-(1->3)-beta-D-Galp-(1->4)-beta-D-Xylp
  L-Iduronic acid = aldehydo-L-iduronate
  CHEBI:63868 chain = beta-D-GalpNAc4S-(1->4)-beta-D-GlcpA-(1->3)-beta-D-Galp-(1->3)-beta-D-Galp-(1->4)-beta-D-Xylp
Evidence (PubMed): 8213840, 1946389

5. DSPG and CSPG translocate to the lysosome for degradation
Inputs: CSPGs,DSPGs [extracellular region]
Outputs: CSPGs,DSPGs [lysosomal lumen]
Where:
  CSPGs,DSPGs = any of CSPGs, DSPGs
  CSPGs = any of C4S-PGs, C6S-PGs, CSE-PGs, C2S6S-PG
  C4S-PGs = any of C4S-BCAN, C4S-BGN (bgnb), C4S-CSPG4, C4S-DCN, C4S-NCAN (ncanb), C4S-VCAN (vcanb)
  C4S-BCAN: with O-xylosyl-L-serine
  C4S-BGN (bgnb): with O-xylosyl-L-serine
  C4S-CSPG4: with O-xylosyl-L-serine
  C4S-DCN: with O-xylosyl-L-serine
  C4S-NCAN (ncanb): with O-xylosyl-L-serine
  C4S-VCAN (vcanb): with O-xylosyl-L-serine
  C6S-PGs = any of C6S-BCAN, C6S-BGN (bgnb), C6S-CSPG4, C6S-DCN, C6S-NCAN (ncanb), C6S-VCAN (vcanb)
  C6S-BCAN: with O-xylosyl-L-serine
  C6S-BGN (bgnb): with O-xylosyl-L-serine
  C6S-CSPG4: with O-xylosyl-L-serine
  C6S-DCN: with O-xylosyl-L-serine
  C6S-NCAN (ncanb): with O-xylosyl-L-serine
  C6S-VCAN (vcanb): with O-xylosyl-L-serine
  CSE-PGs = any of CSE-BCAN, bgnb {O-xylosyl-L-serine}, CSE-CSPG4, CSE-DCN, ncanb {O-xylosyl-L-serine}, vcanb {O-xylosyl-L-serine}
  CSE-BCAN: with O-xylosyl-L-serine
  CSE-CSPG4: with O-xylosyl-L-serine
  CSE-DCN: with O-xylosyl-L-serine
  C2S6S-PG = any of C2S6S-BCAN, C2S6S-BGN (bgnb), C2S6S-CSPG4, C2S6S-DCN, C2S6S-NCAN (ncanb), C2S6S-VCAN (vcanb)
  C2S6S-BCAN: with O-xylosyl-L-serine
  C2S6S-BGN (bgnb): with O-xylosyl-L-serine
  C2S6S-CSPG4: with O-xylosyl-L-serine
  C2S6S-DCN: with O-xylosyl-L-serine
  C2S6S-NCAN (ncanb): with O-xylosyl-L-serine
  C2S6S-VCAN (vcanb): with O-xylosyl-L-serine
  DSPGs = any of D2,4(S)2-PGs, D2,4,4(S)3-PGs, D4S-PGs, D4,6S-PGs
  D2,4(S)2-PGs = any of D2,4(S)2-BCAN, bgnb {O-xylosyl-L-serine}, D2,4(S)2-CSPG4, D2,4(S)2-DCN, ncanb {O-xylosyl-L-serine}, vcanb {O-xylosyl-L-serine}
  D2,4(S)2-BCAN: with O-xylosyl-L-serine
  D2,4(S)2-CSPG4: with O-xylosyl-L-serine
  D2,4(S)2-DCN: with O-xylosyl-L-serine
  D2,4,4(S)3-PGs = any of D2,4,4(S)3-BCAN, bgnb {O-xylosyl-L-serine}, D2,4,4(S)3-CSPG4, D2,4,4(S)3-DCN, ncanb {O-xylosyl-L-serine}, vcanb {O-xylosyl-L-serine}
  D2,4,4(S)3-BCAN: with O-xylosyl-L-serine
  D2,4,4(S)3-CSPG4: with O-xylosyl-L-serine
  D2,4,4(S)3-DCN: with O-xylosyl-L-serine
  D4S-PGs = any of D4S-BCAN, D4S-BGN (bgnb), D4S-CSPG4, D4S-DCN, D4S-NCAN (ncanb), D4S-VCAN (vcanb)
  D4S-BCAN: with O-xylosyl-L-serine
  D4S-BGN (bgnb): with O-xylosyl-L-serine
  D4S-CSPG4: with O-xylosyl-L-serine
  D4S-DCN: with O-xylosyl-L-serine
  D4S-NCAN (ncanb): with O-xylosyl-L-serine
  D4S-VCAN (vcanb): with O-xylosyl-L-serine
  D4,6S-PGs = any of D4,6S-BCAN, bgnb {O-xylosyl-L-serine}, D4,6S-CSPG4, D4,6S-DCN, ncanb {O-xylosyl-L-serine}, vcanb {O-xylosyl-L-serine}
  D4,6S-BCAN: with O-xylosyl-L-serine
  D4,6S-CSPG4: with O-xylosyl-L-serine
  D4,6S-DCN: with O-xylosyl-L-serine
Evidence (PubMed): 15647514
Follows, from another pathway: CSPG is secreted; DSPGs are secreted

Genes (12): E7FCN9, bcan, bgnb, dcn, gusb, hyal1, hyal3, hyal4, ids, idua, ncanb, vcanb

These steps make up the pathway: CS/DS degradation
Reactome R-DRE-2024101; GO: proteoglycan catabolic process (GO:0030167)

Parent pathway: Chondroitin sulfate/dermatan sulfate metabolism

Evidence (PubMed): 15647514